Exchange and demand reactions in Chloroherpeton thalassium ATCC 35110
Subsystem of EMBL GEMs Chloroherpeton thalassium ATCC 35110, a genome-scale metabolic model of Chloroherpeton thalassium ATCC 35110. It holds 101 reactions.

Boundary reactions, extracellular space, both ways: (S)-Propane-1,2-diol; H2O; H+; 2-Phosphoglycolate; L-Leucine; 3'-AMP; 3'-cmp; 3-Methylbutanoic acid; L-Alanine; Chloride; L-Arabinose; 4-Aminobutanoate; Acetaldehyde; Acetate; Choline; N-Acetyl-D-mannosamine; Phosphate; Ammonium; L-Asparagine; D-Alanine; Glycine; L-Arginine; Fe3+; Ornithine; Potassium; L-Proline; Methanol; Butanol; Butyrate (n-C4:0); Benzoate; Calcium; Citrate; Magnesium; Mn2+; Co2+; Zinc; Formate; Oxalate; CO2; Cytosine; Cu2+; O2; L-Glutamate; Decanoate (n-C10:0); Dimethyl sulfide; Dimethyl sulfoxide; D-Serine; Ethanolamine; Ethanol; H2; Fe2+; D-Fructose; Sn-Glycero-3-phosphoethanolamine; Reduced glutathione; D-Glucuronate; Glycine betaine; Glycogen; Glycerol; 4-Amino-4-deoxy-L-arabinose modified core oligosaccharide lipid A (G. metallireducens, variant 1); 4-Amino-4-deoxy-L-arabinose modified core oligosaccharide lipid A (G. metallireducens, variant 2); Guanine; Hydrogen sulfide; 3-hydroxycinnamic acid; Protoheme; 4-Hydroxyphenylacetate; Hypoxanthine; L-Isoleucine; Myo-Inositol; KDO(2)-lipid IV(A); Lactose; KDO(2)-lipid (A); Maltoheptaose; Molybdate; Nitrogen; Nitrite; Nitrate; Undecaprenyl diphosphate galactose-rhamnose-mannose-abequose-acetyl; Octanoate (n-C8:0); Phthiocerol dimycocerosate A (Mtb); Propionate (n-C3:0); Putrescine; Pyridoxine; Pyruvate; Sulfate; L-Valine; Spermidine; Urea; D-Ribose; D-Sorbitol; Sulfur; Thymine; Toluene; Trehalose; Thiosulfate; Xanthine.

Boundary reactions, cytosol, leaves the system: P-Cresol; 4-Hydroxy-benzyl alcohol; 5'-deoxyribose; Bis-molybdopterin guanine dinucleotide; Lipoate (protein bound); Siroheme.